Isopentenyl diphosphate biosynthesis via DXP pathway in Hansschlegelia beijingensis

Class: Isoprenoid biosynthesis. Proteins placed by automatic annotation (unreviewed entries).

Sub-pathway: isopentenyl diphosphate from 1-deoxy-D-xylulose 5-phosphate
Step 1 of 6: 1-deoxy-D-xylulose-5-phosphate reductoisomerase (EC 1.1.1.267). Genes: dxr (GGR24_003033, A0A7W6D578)
  2-C-methyl-D-erythritol 4-phosphate + NADP(+) = 1-deoxy-D-xylulose 5-phosphate + NADPH + H(+) [RHEA:13717]
Step 3 of 6: 4-(cytidine 5'-diphospho)-2-C-methyl-D-erythritol kinase (EC 2.7.1.148). Genes: ispE (GGR24_002174, A0A7W6GH83)
  4-CDP-2-C-methyl-D-erythritol + ATP = 4-CDP-2-C-methyl-D-erythritol 2-phosphate + ADP + H(+) [RHEA:18437]
Step 4 of 6: 2-C-methyl-D-erythritol 2,4-cyclodiphosphate synthase (EC 4.6.1.12); 2-C-methyl-D-erythritol 4-phosphate cytidylyltransferase (EC 2.7.7.60). Genes: ispDF (GGR24_003117, A0A7W6D0F2)
  4-CDP-2-C-methyl-D-erythritol 2-phosphate = 2-C-methyl-D-erythritol 2,4-cyclic diphosphate + CMP [RHEA:23864]
  2-C-methyl-D-erythritol 4-phosphate + CTP + H(+) = 4-CDP-2-C-methyl-D-erythritol + diphosphate [RHEA:13429]
Step 5 of 6: (E)-4-hydroxy-3-methylbut-2-enyl-diphosphate synthase (flavodoxin) (EC 1.17.7.3). Genes: ispG (GGR24_001598, A0A7W6D1H9)
  (2E)-4-hydroxy-3-methylbut-2-enyl diphosphate + oxidized [flavodoxin] + H2O + 2 H(+) = 2-C-methyl-D-erythritol 2,4-cyclic diphosphate + reduced [flavodoxin] [RHEA:43604]
Step 6 of 6: 4-hydroxy-3-methylbut-2-enyl diphosphate reductase (EC 1.17.7.4). Genes: ispH (GGR24_002590, A0A7W6CZF1), ispH (GGR24_001471, A0A7W6GGJ3)
  dimethylallyl diphosphate + 2 oxidized [2Fe-2S]-[ferredoxin] + H2O = (2E)-4-hydroxy-3-methylbut-2-enyl diphosphate + 2 reduced [2Fe-2S]-[ferredoxin] + 2 H(+) [RHEA:24825]
  isopentenyl diphosphate + 2 oxidized [2Fe-2S]-[ferredoxin] + H2O = (2E)-4-hydroxy-3-methylbut-2-enyl diphosphate + 2 reduced [2Fe-2S]-[ferredoxin] + 2 H(+) [RHEA:24488]
